Target: A6HMS6
Organism: Rattus norvegicus (translated from human by orthology)
Identifier: A6HMS6

Regulation collected from pathway and interaction resources:
1. Tp53 (Cellular tumor antigen p53) induces transcription of A6HMS6 [KEGG, RegNetwork, TRED, TRRUST, DoRothEA confidence A; PMID 12135761]